Path2Models BMID000000140992: Cyanoamino acid metabolism
Organism: Haliangium ochraceum (strain DSM 14365 / JCM 11303 / SMP-2)
10 reactions and 19 genes.
The model assigns no subsystems; reactions are grouped by the KEGG pathway of their KEGG reaction, so a group may be only a fragment of its pathway. Arrows are two-way because the pipeline did not curate directions.

reaction | equation | compartment | EC | gene rule | PMID
5,10-Methylenetetrahydrofolate:glycine hydroxymethyltransferase | (6R)-5,10-methylenetetrahydrofolate + H2O + glycine <-> L-serine + (6S)-5,6,7,8-tetrahydrofolate | intracellular | 2.1.2.1 | Hoch_3769 or Hoch_3299 or MetaCyc_GI43_3792_MONOMER | -
(5-Glutamyl)-peptide:amino-acid 5-glutamyltransferase | H2O + gamma-Glutamyl-beta-cyanoalanine <-> H(+) + 3-cyano-L-alaninate + L-glutamate | intracellular | 2.3.2.2 | Hoch_1758 or Hoch_3500 or Hoch_4488 or Hoch_4900 or Hoch_6136 | -
gamma-Glutamyl-beta-aminopropiononitrile amidohydrolase | H2O + gamma-glutamyl-beta-aminopropiononitrile <-> β-aminopropionitrile + L-glutamate | intracellular | 2.3.2.2 | Hoch_1758 or Hoch_3500 or Hoch_4488 or Hoch_4900 or Hoch_6136 | -
RXN-5341.c | H2O + linamarin <-> beta-D-glucose + 2-hydroxy-2-methylpropanenitrile | intracellular | 3.2.1.21 | Hoch_1250 or Hoch_1481 or Hoch_2072 or Hoch_6082 or MetaCyc_GI43_1493_MONOMER | -
RXN-9674.c | beta-D-glucose + (2R)-2-hydroxy-2-methylbutanenitrile <-> lotaustralin + H2O | intracellular | 3.2.1.21 | Hoch_1250 or Hoch_1481 or Hoch_2072 or Hoch_6082 or MetaCyc_GI43_1493_MONOMER | -
RXN-9588.c | H2O + dhurrin <-> beta-D-glucose + (S)-4-hydroxymandelonitrile | intracellular | 3.2.1.-, 3.2.1.21 | Hoch_1250 or Hoch_1481 or Hoch_2072 or Hoch_6082 | -
amygdalin beta-glucosidase | H2O + (R)-amygdalin <-> (R)-prunasin + D-glucopyranose | intracellular | 3.2.1.117, 3.2.1.21 | Hoch_1250 or Hoch_1481 or Hoch_2072 or Hoch_6082 | -
(R)-Prunasin beta-D-glucohydrolase | H2O + (R)-prunasin <-> mandelonitrile + D-glucopyranose | intracellular | 3.2.1.118, 3.2.1.21 | Hoch_1250 or Hoch_1481 or Hoch_2072 or Hoch_6082 | -
L-Asparagine amidohydrolase | NH4(+) + L-aspartate(1-) <-> L-asparagine zwitterion + H2O | intracellular | 3.5.1.1, 3.5.1.38, 3.5.5.4 | Hoch_1778 or Hoch_5687 | -
L-aspartate:ammonia ligase (AMP-forming) | H(+) + diphosphate(3-) + AMP + L-asparagine zwitterion <-> NH4(+) + ATP + L-aspartate(1-) | intracellular | 6.3.1.1, 6.3.5.4 | Hoch_1778 or Hoch_5687 or MetaCyc_GI43_1439_MONOMER or MetaCyc_GI43_3861_MONOMER or MetaCyc_GI43_5733_MONOMER or MetaCyc_GI43_5732_MONOMER | -

Genes: Hoch_1778, Hoch_5687, Hoch_3769, Hoch_3299, MetaCyc_GI43_3792_MONOMER, Hoch_1758, Hoch_3500, Hoch_4488, Hoch_4900, Hoch_6136, Hoch_1250, Hoch_1481, Hoch_2072, Hoch_6082, MetaCyc_GI43_1493_MONOMER, MetaCyc_GI43_1439_MONOMER, MetaCyc_GI43_3861_MONOMER, MetaCyc_GI43_5733_MONOMER, MetaCyc_GI43_5732_MONOMER